L-homocysteine biosynthesis in Candidatus Pelagibacter ubique HTCC1062

Class: Amino-acid biosynthesis. Proteins placed by automatic annotation (unreviewed entries).

Sub-pathway: L-homocysteine from S-adenosyl-L-homocysteine
Step 1 of 1: adenosylhomocysteinase (EC 3.13.2.1). Genes: ahcY (SAR11_0197, Q4FP70)
  S-adenosyl-L-homocysteine + H2O = L-homocysteine + adenosine [RHEA:21708]
